Pathway: Autophagy - animal - Neogale vison (American mink)
KEGG pathway nvs04140
Organism: Neogale vison (American mink) (Eukaryotes > Animals > Mammals > Carnivora)
Genes are placed on KEGG's reference pathway by orthology. The organism may not use every step.
Class: Cellular Processes > Transport and catabolism

Autophagy (or macroautophagy) is a cellular catabolic pathway involving in protein degradation, organelle turnover, and non-selective breakdown of cytoplasmic components, which is evolutionarily conserved among eukaryotes and exquisitely regulated. This progress initiates with production of the autophagosome, a double-membrane intracellular structure of reticular origin that engulfs cytoplasmic contents and ultimately fuses with lysosomes for cargo degradation. Autophagy is regulated in response to extra- or intracellular stress and signals such as starvation, growth factor deprivation and ER stress. Constitutive level of autophagy plays an important role in cellular homeostasis and maintains quality control of essential cellular components.

[Interactions and regulation (reference wiring, genes placed by orthology)]
  The complex of IGF1R + INS activates IRS1 group (IRS1, IRS2, IRS4, 122896052 [IRS3]).
  The complex of IGF1R + INS indirectly activates HRAS group (HRAS, KRAS, NRAS, MRAS, RRAS, RRAS2, 122899136 [NRAS]).
  IRS1 group activates PIK3CD group (PIK3CD, PIK3CA, PIK3CB, PIK3R3, PIK3R2, PIK3R1).
  PIK3CD group activates Phosphatidylinositol-3,4,5-trisphosphate by phosphorylation.
  Phosphatidylinositol-3,4,5-trisphosphate activates PDPK1.
  PDPK1 activates AKT1/AKT2/AKT3 by phosphorylation.
  AKT1/AKT2/AKT3 inhibits the complex of TSC2 + TSC1 by phosphorylation.
  The complex of TSC2 + TSC1 inhibits RHEB.
  RHEB activates the complex of RPTOR + DEPTOR + MTOR + AKT1S1 + MLST8.
  The complex of RPTOR + DEPTOR + MTOR + AKT1S1 + MLST8 activates IGBP1 and RPS6KB1/RPS6KB2.
  The complex of RPTOR + DEPTOR + MTOR + AKT1S1 + MLST8 inhibits ULK1/ULK2/122906817 [ULK2] and ATG13 by phosphorylation.
  RPS6KB1/RPS6KB2 indirectly inhibits IRS1 group.
  IGBP1 activates PPP2CB/122891679 [PPP2C].
  PPP2CB/122891679 [PPP2C] inhibits ULK1/ULK2/122906817 [ULK2] by dephosphorylation.
  ULK1/ULK2/122906817 [ULK2] activates ATG2B/ATG2A, RB1CC1, ATG13, BECN1/BECN2, AMBRA1 and SMCR8 by phosphorylation.
  ULK1/ULK2/122906817 [ULK2] activates ATG14.
  ULK1/ULK2/122906817 [ULK2] binds ATG101.
  ATG13 activates ATG9A/ATG9B/122897983 [ATG9], ATG14 and VMP1.
  ATG13 binds RB1CC1 and ATG101.
  RB1CC1 activates ATG16L1/ATG16L2.
  VMP1 activates BECN1/BECN2.
  BECN1/BECN2 activates NRBF2 and PIK3C3.
  NRBF2 activates PIK3C3.
  PIK3C3 activates 1-Phosphatidyl-D-myo-inositol by phosphorylation.
  ATG14 activates NRBF2.
  ATG14 binds BECN1/BECN2.
  ATG2B/ATG2A binds WIPI2 group (WIPI2, WIPI1, WDR45, WDR45B).
  WIPI2 group activates ATG16L1/ATG16L2.
  AMBRA1 activates BECN1/BECN2 by phosphorylation.
  AMBRA1 activates TRAF6.
  TRAF6 activates ULK1/ULK2/122906817 [ULK2] by ubiquitination.
  HRAS group indirectly activates PDPK1.
  HRAS group activates RAF1.
  RAF1 activates MAP2K1/MAP2K2 by phosphorylation.
  MAP2K1/MAP2K2 activates MAPK3/MAPK1 by phosphorylation.
  MAPK3/MAPK1 activates the complex of TSC2 + TSC1 by phosphorylation.
  PTEN inhibits Phosphatidylinositol-3,4,5-trisphosphate by dephosphorylation.
  DEPTOR inhibits MTOR.
  The complex of TBK1 + TANK activates SMCR8 by phosphorylation.
  The complex of C9orf72 + WDR41 + SMCR8 activates RAB8A/RAB39B.
  RAB8A/RAB39B binds GDP.
  RAB8A/RAB39B binds GTP.
  RAB8A/RAB39B activates SQSTM1.
  RAB1A activates C9orf72.
  C9orf72 binds ULK1/ULK2/122906817 [ULK2], ATG13 and RB1CC1.
  HIF1A indirectly activates DDIT4 and BNIP3.
  BNIP3 inhibits RHEB and the complex of BCL2 + BCL2L1.
  The complex of BCL2 + BCL2L1 inhibits BECN1/BECN2.
  DDIT4 activates the complex of TSC2 + TSC1.
  PRKCD activates MAPK10/MAPK8/MAPK9.
  MAPK10/MAPK8/MAPK9 inhibits the complex of BCL2 + BCL2L1 by phosphorylation.
  The complex of RRAGB/RRAGA + RRAGC/RRAGD activates the complex of RPTOR + DEPTOR + MTOR + AKT1S1 + MLST8.
  MLST8 binds MTOR.
  CAMKK2 activates PRKAA1/PRKAA2 by phosphorylation.
  PRKAA1/PRKAA2 activates the complex of TSC2 + TSC1 by phosphorylation.
  PRKAA1/PRKAA2 inhibits RPTOR by phosphorylation.
  RPTOR binds MTOR.
  MAP3K7 activates PRKAA1/PRKAA2 by phosphorylation.
  PRKACB/PRKACA inhibits PRKAA1/PRKAA2, ULK1/ULK2/122906817 [ULK2], ATG13 and GABARAPL1 group (GABARAPL1, GABARAP, GABARAPL2, MAP1LC3B, MAP1LC3A, MAP1LC3C, 122893938 [GABARAP]) by phosphorylation.
  PRKACB/PRKACA activates AKT1S1 by phosphorylation.
  AKT1S1 inhibits MTOR and RPTOR.
  ITPR1 inhibits BECN1/BECN2.
  TP53INP2 activates VMP1 and GABARAPL1 group.
  STX17 activates ATG14.
  SUPT20H group (SUPT20H, 122896690 [SUPT20H], 122896701 [SUPT20H], 122896702 [SUPT20H]) activates ATG9A/ATG9B/122897983 [ATG9].
  SH3GLB1 activates UVRAG and ATG9A/ATG9B/122897983 [ATG9].
  UVRAG indirectly inhibits ATG14.
  UVRAG activates RUBCN and BECN1/BECN2.
  RUBCN indirectly inhibits PIK3C3.
  PRAP1 indirectly activates STK11.
  STK11 activates PRKAA1/PRKAA2 by phosphorylation.
  ERN1 indirectly activates MAPK10/MAPK8/MAPK9.
  EIF2AK3 phosphorylates EIF2S1.
  EIF2AK4 phosphorylates EIF2S1.
  DAPK2/DAPK3/DAPK1 activates BECN1/BECN2 by phosphorylation.
  BAD inhibits the complex of BCL2 + BCL2L1.
  HMGB1/122898740 [HMGB1]/122918510 [HMGB1] activates BECN1/BECN2.
  PIK3R4 activates PIK3C3.
  MTMR3/MTMR4 inhibits 1-Phosphatidyl-1D-myo-inositol 3-phosphate by dephosphorylation.
  1-Phosphatidyl-1D-myo-inositol 3-phosphate activates WIPI2 group and ZFYVE1.
  MTMR14 inhibits 1-Phosphatidyl-1D-myo-inositol 3-phosphate by dephosphorylation.
  ATG7 activates ATG12 and GABARAPL1 group.
  ATG12 binds ATG5.
  ATG10 activates ATG12.
  ATG16L1/ATG16L2 binds the complex of ATG5 + ATG12.
  RAB33B activates ATG16L1/ATG16L2.
  The complex of ATG12 + ATG5 + ATG16L1/ATG16L2 activates ATG3/122901882 [ATG3]/122918741 [ATG3].
  The complex of ATG12 + ATG5 + ATG16L1/ATG16L2 indirectly activates GABARAPL1 group.
  ATG3/122901882 [ATG3]/122918741 [ATG3] activates GABARAPL1 group.
  PRKCQ indirectly activates GABARAPL1 group.
  ATG4A group (ATG4A, ATG4C, ATG4B, ATG4D) activates GABARAPL1 group.
  CFLAR inhibits ATG3/122901882 [ATG3]/122918741 [ATG3].
  Phosphatidylethanolamine binds GABARAPL1 group.
  GABARAPL1 group binds SQSTM1 group (SQSTM1, NBR1, OPTN, CALCOCO2, TAX1BP1, WDFY3).
  SQSTM1 group binds UBA52 group (UBA52, RPS27A, UBB, UBC, 122900613 [RP-L40e], 122901119 [RP-L40e], 122907279 [RP-S27Ae], 122912786 [RP-S27Ae], 122893108 [UBB_C]).
  STX17 binds SNAP29.
  SNAP29 binds VAMP8.
  YKT6 binds SNAP29.
  SNAP29 binds STX7.
  GABARAPL1 group binds EPG5, PLEKHM1, VPS11 group (VPS11, VPS16, VPS18, VPS33A, VPS39, VPS41), BIRC6 and GORASP2/GORASP1.
  EPG5 binds RAB7A/RAB7B.
  GORASP2/GORASP1 binds LAMP2/LAMP1.
  VPS11 group binds RAB7A/RAB7B.
  PLEKHM1 binds RAB7A/RAB7B.

[Genes]
  MAPK10 (122889452): mitogen-activated protein kinase 10 isoform X1 [K04440; EC 2.7.11.24]
  WDFY3 (122889455): WD repeat and FYVE domain-containing protein 3 isoform X1 [K22262]
  CTSB (122889708): cathepsin B [K01363; EC 3.4.22.1]
  PPP2CB (122889911): serine/threonine-protein phosphatase 2A catalytic subunit beta isoform [K04382; EC 3.1.3.16]
  TBK1 (122891093): serine/threonine-protein kinase TBK1 [K05410; EC 2.7.11.10]
  PRKCQ (122891110): protein kinase C theta type isoform X1 [K18052; EC 2.7.11.13]
  GABARAPL1 (122891208): gamma-aminobutyric acid receptor-associated protein-like 1 [K08341]
  OPTN (122891343): optineurin isoform X1 [K19946]
  122891679: serine/threonine-protein phosphatase 2A catalytic subunit alpha isoform isoform X1 [K04382; EC 3.1.3.16]
  ATG101 (122891893): autophagy-related protein 101 [K19730]
  KRAS (122892446): GTPase KRas isoform X1 [K07827]
  MAP2K1 (122892965): dual specificity mitogen-activated protein kinase kinase 1 [K04368; EC 2.7.12.2]
  ATG14 (122892975): beclin 1-associated autophagy-related key regulator [K17889]
  DAPK2 (122893084): death-associated protein kinase 2 isoform X1 [K08803; EC 2.7.11.1]
  122893108: ubiquitin B/C [K08770]
  IGF1R (122893272): insulin-like growth factor 1 receptor [K05087; EC 2.7.10.1]
  VPS18 (122893492): vacuolar protein sorting-associated protein 18 homolog [K20181]
  122893938: gamma-aminobutyric acid receptor-associated protein [K08341]
  EIF2S1 (122893967): eukaryotic translation initiation factor 2 subunit 1 [K03237]
  EIF2AK4 (122894106): eIF-2-alpha kinase GCN2 isoform X1 [K16196; EC 2.7.11.1]
  ZFYVE1 (122894164): zinc finger FYVE domain-containing protein 1 [K17603]
  AKT1 (122894172): RAC-alpha serine/threonine-protein kinase [K04456; EC 2.7.11.1]
  HIF1A (122894188): hypoxia-inducible factor 1-alpha [K08268]
  ATG2B (122894203): autophagy-related protein 2 homolog B isoform X1 [K17906]
  VPS39 (122894360): vam6/Vps39-like protein [K20183]
  PRKAA1 (122894750): 5'-AMP-activated protein kinase catalytic subunit alpha-1 isoform X1 [K07198; EC 2.7.11.31]
  WIPI2 (122895255): WD repeat domain phosphoinositide-interacting protein 2 [K17908]
  MAPK3 (122895342): mitogen-activated protein kinase 3 [K04371; EC 2.7.11.24]
  MLST8 (122895593): target of rapamycin complex subunit LST8 isoform X1 [K08266]
  PDPK1 (122895932): 3-phosphoinositide-dependent protein kinase 1 [K06276; EC 2.7.11.1]
  122896052: insulin receptor substrate 3 [K17445]
  TSC2 (122896129): tuberin isoform X1 [K07207]
  ATG4A (122896395): cysteine protease ATG4A [K08342; EC 3.4.22.-]
  122896690: transcription factor SPT20 homolog [K21245]
  122896701: transcription factor SPT20 homolog [K21245]
  122896702: transcription factor SPT20 homolog [K21245]
  IGBP1 (122896783): immunoglobulin-binding protein 1 isoform X1 [K17606]
  WDR45 (122896971): WD repeat domain phosphoinositide-interacting protein 4 isoform X1 [K22991]
  RAB39B (122897036): ras-related protein Rab-39B [K07925]
  RRAGB (122897040): ras-related GTP-binding protein B isoform X1 [K16185]
  IRS4 (122897407): insulin receptor substrate 4 [K17446]
  LAMP2 (122897449): lysosome-associated membrane glycoprotein 2 isoform X1 [K06528]
  122897983: autophagy-related protein 9A [K17907]
  122898740: high mobility group protein B1-like [K10802]
  122899136: LOW QUALITY PROTEIN: GTPase NRas-like [K07828]
  PIK3CD (122899425): phosphatidylinositol 4,5-bisphosphate 3-kinase catalytic subunit delta isoform isoform X1 [K00922; EC 2.7.1.153]
  MTOR (122899446): serine/threonine-protein kinase mTOR [K07203; EC 2.7.11.1]
  RRAGC (122899781): ras-related GTP-binding protein C [K16186]
  PIK3R3 (122899916): phosphatidylinositol 3-kinase regulatory subunit gamma [K02649]
  PRKAA2 (122900018): 5'-AMP-activated protein kinase catalytic subunit alpha-2 isoform X1 [K07198; EC 2.7.11.31]
  ATG4C (122900040): cysteine protease ATG4C [K08342; EC 3.4.22.-]
  PRKACB (122900129): cAMP-dependent protein kinase catalytic subunit beta isoform X1 [K04345; EC 2.7.11.11]
  SH3GLB1 (122900157): endophilin-B1 isoform X1 [K11248]
  NRAS (122900359): GTPase NRas [K07828]
  122900613: ubiquitin-large subunit ribosomal protein L40e [K02927]
  PTEN (122900668): phosphatidylinositol 3,4,5-trisphosphate 3-phosphatase and dual-specificity protein phosphatase PTEN [K01110; EC 3.1.3.16, 3.1.3.48, 3.1.3.67]
  NRBF2 (122900714): nuclear receptor-binding factor 2 isoform X1 [K21246]
  DDIT4 (122900777): DNA damage-inducible transcript 4 protein [K08270]
  MAPK8 (122900866): mitogen-activated protein kinase 8 isoform X1 [K04440; EC 2.7.11.24]
  122901119: ubiquitin-large subunit ribosomal protein L40e [K02927]
  BNIP3 (122901226): BCL2/adenovirus E1B 19 kDa protein-interacting protein 3 [K15464]
  PRAP1 (122901238): proline-rich acidic protein 1 isoform X1 [K21250]
  122901882: ubiquitin-like-conjugating enzyme ATG3 [K08343]
  CFLAR (122902187): CASP8 and FADD-like apoptosis regulator isoform X1 [K04724]
  ATG9A (122902329): autophagy-related protein 9A [K17907]
  IRS1 (122902369): insulin receptor substrate 1 [K16172]
  ATG16L1 (122902430): autophagy-related protein 16-1 isoform X1 [K17890]
  ATG4B (122902484): LOW QUALITY PROTEIN: cysteine protease ATG4B [K08342; EC 3.4.22.-]
  TANK (122902529): TRAF family member-associated NF-kappa-B activator isoform X1 [K12650]
  GORASP2 (122902582): Golgi reassembly-stacking protein 2 [K26797]
  BCL2 (122902835): apoptosis regulator Bcl-2 isoform X1 [K02161]
  EPG5 (122902908): ectopic P granules protein 5 homolog isoform X1 [K23883]
  PIK3C3 (122902914): phosphatidylinositol 3-kinase catalytic subunit type 3 [K00914; EC 2.7.1.137]
  VPS33A (122903051): vacuolar protein sorting-associated protein 33A [K20182]
  UBC (122903087): LOW QUALITY PROTEIN: polyubiquitin-C [K08770]
  ULK1 (122903104): serine/threonine-protein kinase ULK1 isoform X1 [K21357; EC 2.7.11.1]
  SNAP29 (122903192): synaptosomal-associated protein 29 [K08509]
  MAPK1 (122903200): mitogen-activated protein kinase 1 [K04371; EC 2.7.11.24]
  MTMR3 (122903270): myotubularin-related protein 3 isoform X1 [K18082; EC 3.1.3.48, 3.1.3.64, 3.1.3.95]
  CAMKK2 (122903449): calcium/calmodulin-dependent protein kinase kinase 2 isoform X1 [K07359; EC 2.7.11.17]
  ATG5 (122904214): autophagy protein 5 isoform X1 [K08339]
  DEPTOR (122904340): DEP domain-containing mTOR-interacting protein [K20402]
  MAP3K7 (122904521): mitogen-activated protein kinase kinase kinase 7 isoform X1 [K04427; EC 2.7.11.25]
  RB1CC1 (122904603): RB1-inducible coiled-coil protein 1 isoform X1 [K17589]
  VPS41 (122904626): vacuolar protein sorting-associated protein 41 homolog [K20184]
  YKT6 (122904674): synaptobrevin homolog YKT6 [K08516]
  RRAGD (122904676): ras-related GTP-binding protein D [K16186]
  TAX1BP1 (122904938): tax1-binding protein 1 isoform X1 [K21347]
  ATG9B (122905199): autophagy-related protein 9B [K17907]
  RHEB (122905217): GTP-binding protein Rheb [K07208]
  WDR45B (122905855): WD repeat domain phosphoinositide-interacting protein 3 [K22991]
  RPTOR (122905906): regulatory-associated protein of mTOR [K07204]
  WIPI1 (122906054): WD repeat domain phosphoinositide-interacting protein 1 [K17908]
  ERN1 (122906080): serine/threonine-protein kinase/endoribonuclease IRE1 [K08852; EC 2.7.11.1, 3.1.26.-]
  PLEKHM1 (122906114): pleckstrin homology domain-containing family M member 1 [K23282]
  NBR1 (122906162): next to BRCA1 gene 1 protein [K17987]
  BECN1 (122906173): beclin-1 isoform X1 [K08334]
  RPS6KB1 (122906505): ribosomal protein S6 kinase beta-1 isoform X1 [K04688; EC 2.7.11.1]
  VMP1 (122906511): vacuole membrane protein 1 [K21248]
  MTMR4 (122906526): myotubularin-related protein 4 isoform X1 [K18082; EC 3.1.3.48, 3.1.3.64, 3.1.3.95]
  STX7 (122906582): syntaxin-7 [K08488]
  CALCOCO2 (122906612): calcium-binding and coiled-coil domain-containing protein 2 [K21348]
  GABARAP (122906688): gamma-aminobutyric acid receptor-associated protein [K08341]
  UBB (122906794): polyubiquitin-B [K08770]
  122906817: serine/threonine-protein kinase ULK2 isoform X1 [K08269; EC 2.7.11.1]
  SMCR8 (122906870): guanine nucleotide exchange protein SMCR8 [K23611]
  HMGB1 (122906999): high mobility group protein B1 [K10802]
  SUPT20H (122907030): transcription factor SPT20 homolog isoform X1 [K21245]
  IRS2 (122907240): insulin receptor substrate 2 [K07187]
  LAMP1 (122907261): lysosome-associated membrane glycoprotein 1 isoform X1 [K06528]
  122907279: ubiquitin-small subunit ribosomal protein S27Ae [K02977]
  ULK2 (122907396): LOW QUALITY PROTEIN: serine/threonine-protein kinase ULK2 [K08269; EC 2.7.11.1]
  ATG3 (122908503): ubiquitin-like-conjugating enzyme ATG3 [K08343]
  PIK3CA (122908712): phosphatidylinositol 4,5-bisphosphate 3-kinase catalytic subunit alpha isoform [K00922; EC 2.7.1.153]
  RUBCN (122908845): run domain Beclin-1-interacting and cysteine-rich domain-containing protein isoform X1 [K19330]
  PIK3CB (122908899): phosphatidylinositol 4,5-bisphosphate 3-kinase catalytic subunit beta isoform [K00922; EC 2.7.1.153]
  MRAS (122908906): ras-related protein M-Ras [K07831]
  PIK3R4 (122908951): phosphoinositide 3-kinase regulatory subunit 4 [K08333; EC 2.7.11.1]
  GORASP1 (122909070): Golgi reassembly-stacking protein 1 isoform X1 [K26797]
  RAB7A (122909146): ras-related protein Rab-7a [K07897; EC 3.6.5.2]
  RAF1 (122909192): RAF proto-oncogene serine/threonine-protein kinase isoform X1 [K04366; EC 2.7.11.1]
  ATG7 (122909201): ubiquitin-like modifier-activating enzyme ATG7 isoform X1 [K08337]
  MTMR14 (122909231): myotubularin-related protein 14 isoform X1 [K18086; EC 3.1.3.64, 3.1.3.95]
  ITPR1 (122909251): inositol 1,4,5-trisphosphate receptor type 1 isoform X1 [K04958]
  PRKCD (122909342): protein kinase C delta type [K06068; EC 2.7.11.13]
  UBA52 (122909577): ubiquitin-60S ribosomal protein L40 [K02927]
  PIK3R2 (122909588): phosphatidylinositol 3-kinase regulatory subunit beta [K02649]
  RAB8A (122909639): ras-related protein Rab-8A [K07901]
  PRKACA (122909651): cAMP-dependent protein kinase catalytic subunit alpha [K04345; EC 2.7.11.11]
  ATG4D (122909729): cysteine protease ATG4D [K08342; EC 3.4.22.-]
  MAP2K2 (122909871): dual specificity mitogen-activated protein kinase kinase 2 [K04369; EC 2.7.12.2]
  DAPK3 (122909875): death-associated protein kinase 3 [K08803; EC 2.7.11.1]
  STK11 (122909957): serine/threonine-protein kinase STK11 isoform X1 [K07298; EC 2.7.11.1]
  MAP1LC3B (122911155): microtubule-associated proteins 1A/1B light chain 3B [K10435]
  GABARAPL2 (122911227): gamma-aminobutyric acid receptor-associated protein-like 2 [K08341]
  AKT1S1 (122911802): proline-rich AKT1 substrate 1 isoform X1 [K16184]
  RRAS (122911814): ras-related protein R-Ras [K07829]
  AKT2 (122912036): RAC-beta serine/threonine-protein kinase isoform X1 [K04456; EC 2.7.11.1]
  VPS11 (122912353): vacuolar protein sorting-associated protein 11 homolog [K20179]
  UVRAG (122912569): UV radiation resistance-associated gene protein [K21249]
  ATG16L2 (122912610): protein Atg16l2 isoform X1 [K20868]
  RRAS2 (122912742): ras-related protein R-Ras2 isoform X1 [K07830]
  122912786: ubiquitin-small subunit ribosomal protein S27Ae [K02977]
  TRAF6 (122912847): TNF receptor-associated factor 6 [K03175; EC 2.3.2.27]
  AMBRA1 (122912882): activating molecule in BECN1-regulated autophagy protein 1 isoform X1 [K17985]
  ATG13 (122912884): autophagy-related protein 13 isoform X1 [K08331]
  BAD (122913061): bcl2-associated agonist of cell death [K02158]
  ATG2A (122913078): autophagy-related protein 2 homolog A isoform X1 [K17906]
  RPS6KB2 (122913186): ribosomal protein S6 kinase beta-2 isoform X1 [K04688; EC 2.7.11.1]
  HRAS (122913220): GTPase HRas isoform X1 [K02833]
  CTSD (122913243): cathepsin D [K01379; EC 3.4.23.5]
  INS (122914590): insulin [K04526]
  VAMP8 (122915051): vesicle-associated membrane protein 8 [K08512]
  EIF2AK3 (122915073): eukaryotic translation initiation factor 2-alpha kinase 3 [K08860; EC 2.7.11.1]
  BIRC6 (122915173): baculoviral IAP repeat-containing protein 6 isoform X1 [K10586; EC 2.3.2.23]
  MAP1LC3A (122915580): microtubule-associated proteins 1A/1B light chain 3A [K10435]
  MAPK9 (122915651): mitogen-activated protein kinase 9 isoform X1 [K04440; EC 2.7.11.24]
  SQSTM1 (122915724): sequestosome-1 [K14381]
  TP53INP2 (122916140): tumor protein p53-inducible nuclear protein 2 isoform X1 [K21247]
  ATG12 (122916149): ubiquitin-like protein ATG12 isoform X1 [K08336]
  BCL2L1 (122916174): bcl-2-like protein 1 isoform X1 [K04570]
  VPS16 (122916207): vacuolar protein sorting-associated protein 16 homolog [K20180]
  RPS27A (122916487): ubiquitin-40S ribosomal protein S27a [K02977]
  RAB1A (122916540): ras-related protein Rab-1A [K07874]
  122916755: procathepsin L-like [K01365; EC 3.4.22.15]
  TSC1 (122917138): hamartin [K07206]
  STX17 (122917410): syntaxin-17 [K08491]
  C9orf72 (122917542): guanine nucleotide exchange C9orf72 homolog [K23609]
  RRAGA (122917578): ras-related GTP-binding protein A [K16185]
  122917617: procathepsin L [K01365; EC 3.4.22.15]
  122917636: procathepsin L-like [K01365; EC 3.4.22.15]
  122917637: procathepsin L-like [K01365; EC 3.4.22.15]
  122917638: procathepsin L-like [K01365; EC 3.4.22.15]
  DAPK1 (122917639): death-associated protein kinase 1 isoform X1 [K08803; EC 2.7.11.1]
  ATG10 (122917962): ubiquitin-like-conjugating enzyme ATG10 [K17888]
  BECN2 (122917964): beclin-2 [K08334]
  MAP1LC3C (122917965): microtubule-associated proteins 1A/1B light chain 3C [K10435]
  WDR41 (122918346): WD repeat-containing protein 41 [K23610]
  122918510: high mobility group protein B1-like [K10802]
  AKT3 (122918524): RAC-gamma serine/threonine-protein kinase isoform X1 [K04456; EC 2.7.11.1]
  122918741: ubiquitin-like-conjugating enzyme ATG3 [K08343]
  RAB7B (122918854): ras-related protein Rab-7b [K07898]
  PIK3R1 (122918946): phosphatidylinositol 3-kinase regulatory subunit alpha isoform X1 [K02649]
  RAB33B (122919178): ras-related protein Rab-33B [K07920]

[Compounds on the reference map, across all species]
GDP; GTP; Phosphatidylethanolamine; 1-Phosphatidyl-D-myo-inositol; 1-Phosphatidyl-1D-myo-inositol 3-phosphate; Phosphatidylinositol-3,4,5-trisphosphate

[Related pathways]
  MAPK signaling pathway; Protein processing in endoplasmic reticulum; Lysosome biogenesis; mTOR signaling pathway; AMPK signaling pathway; Insulin signaling pathway
